Agmatine biosynthesis in Gossypium armourianum

Class: Amine and polyamine biosynthesis. Proteins placed by automatic annotation (unreviewed entries).

Sub-pathway: agmatine from L-arginine
Step 1 of 1: arginine decarboxylase (EC 4.1.1.19). Genes: Goarm_020215 (A0A7J9IQM6), Goarm_013730 (A0A7J9J467)
  L-arginine + H(+) = agmatine + CO2 [RHEA:17641]
